Organism: Punica granatum
Source: MapMan bin assignment (PLAZA 5.0)

Genes assigned to this bin (1):
- PGR042G1535

MapMan bin: Protein homeostasis > ubiquitin-proteasome system > ubiquitin-fold protein deconjugation > ubiquitin deconjugation > UCH deubiquitinase activities > deubiquitinase (UCH1/2)
Identifier: 19.2.3.1.3.1
Parent bin: Protein homeostasis > ubiquitin-proteasome system > ubiquitin-fold protein deconjugation > ubiquitin deconjugation > UCH deubiquitinase activities
